A KEGG organism pathway
Organism: Niallia taxi (Prokaryotes > Bacteria > Bacilli > Niallia)
Projected from a reference pathway through KEGG orthologs, so not all of it need apply to this organism.

[Reaction sequence 1 (genes listed for only part of it)]
Step 1: L-Glutamate => 4-Aminobutanoate. Reaction R00261. No gene is listed for this step.
Step 2: 4-Aminobutanoate <=> Succinate semialdehyde. 4-Aminobutanoate + 2-Oxoglutarate <=> Succinate semialdehyde + L-Glutamate (R01648, EC 2.6.1.19). Catalysed by 4-aminobutyrate aminotransferase / (S)-3-amino-2-methylpropionate transaminase / 5-aminovalerate transaminase: gabT (NQZ71_20660).
Step 3: Succinate semialdehyde => Succinate. Succinate semialdehyde + NAD+ + H2O <=> Succinate + NADH + H+ (R00713, EC 1.2.1.16). Catalysed by succinate-semialdehyde dehydrogenase / glutarate-semialdehyde dehydrogenase: NQZ71_04580, NQZ71_20665. Alternatively: Succinate semialdehyde + NADP+ + H2O <=> Succinate + NADPH + H+ (R00714, EC 1.2.1.16, 1.2.1.79). Catalysed by succinate-semialdehyde dehydrogenase / glutarate-semialdehyde dehydrogenase: NQZ71_04580, NQZ71_20665.

[Further reactions]
Acetoacetate => Acetone. Acetoacetate <=> Acetone + CO2 (R01366, EC 4.1.1.4). Catalysed by acetoacetate decarboxylase: NQZ71_21780.
Succinate <=> Fumarate. Quinone + Succinate <=> Hydroquinone + Fumarate (R02164, EC 1.3.5.1). Catalysed by succinate dehydrogenase flavoprotein subunit: sdhA (NQZ71_07245); succinate dehydrogenase iron-sulfur subunit: sdhB (NQZ71_07250); succinate dehydrogenase cytochrome b subunit: NQZ71_07240.
Pyruvate => Acetyl-CoA. Acetyl-CoA + Formate <=> CoA + Pyruvate (R00212, EC 2.3.1.54). Catalysed by formate C-acetyltransferase: pflB (NQZ71_12605).
Pyruvate => (S)-2-Acetolactate. (S)-2-Acetolactate + CO2 <=> 2 Pyruvate (R00226, EC 2.2.1.6). Catalysed by acetolactate synthase I/II/III large subunit: ilvB (NQZ71_07360), alsS (NQZ71_19780); acetolactate synthase I/III small subunit: ilvN (NQZ71_07365).
(S)-2-Acetolactate => (R)-Acetoin. (S)-2-Acetolactate <=> (R)-Acetoin + CO2 (R02948, EC 4.1.1.5). Catalysed by acetolactate decarboxylase: budA (NQZ71_19785).
(R)-Acetoin <=> (R,R)-Butane-2,3-diol. (R,R)-Butane-2,3-diol + NAD+ <=> (R)-Acetoin + NADH + H+ (R02946, EC 1.1.1.4). Catalysed by (R,R)-butanediol dehydrogenase / meso-butanediol dehydrogenase / diacetyl reductase: NQZ71_19765, NQZ71_24970, NQZ71_25375; meso-butanediol dehydrogenase / (S,S)-butanediol dehydrogenase / diacetyl reductase: NQZ71_16090.
Diacetyl => (R)-Acetoin. (R)-Acetoin + NAD+ <=> Diacetyl + NADH + H+ (R02855, EC 1.1.1.303). Catalysed by (R,R)-butanediol dehydrogenase / meso-butanediol dehydrogenase / diacetyl reductase: NQZ71_19765, NQZ71_24970, NQZ71_25375; meso-butanediol dehydrogenase / (S,S)-butanediol dehydrogenase / diacetyl reductase: NQZ71_16090.
Diacetyl => (S)-Acetoin. Diacetyl + NADH + H+ <=> (S)-Acetoin + NAD+ (R09078, EC 1.1.1.304). Catalysed by meso-butanediol dehydrogenase / (S,S)-butanediol dehydrogenase / diacetyl reductase: NQZ71_16090.
(S)-Acetoin <=> (S,S)-Butane-2,3-diol. (S,S)-Butane-2,3-diol + NAD+ <=> (S)-Acetoin + NADH + H+ (R03707, EC 1.1.1.76). Catalysed by meso-butanediol dehydrogenase / (S,S)-butanediol dehydrogenase / diacetyl reductase: NQZ71_16090.
Butanal => Butanoyl-CoA. Butanal + CoA + NAD+ <=> Butanoyl-CoA + NADH + H+ (R01172, EC 1.2.1.10). Catalysed by acetaldehyde dehydrogenase / alcohol dehydrogenase: adhE (NQZ71_05055).
Butanoic acid <=> Butanoylphosphate. ATP + Butanoic acid <=> ADP + Butanoylphosphate (R01688, EC 2.7.2.7). Catalysed by butyrate kinase: buk (NQZ71_08790).
(S)-3-Hydroxybutanoyl-CoA <=> Acetoacetyl-CoA. (S)-3-Hydroxybutanoyl-CoA + NAD+ <=> Acetoacetyl-CoA + NADH + H+ (R01975, EC 1.1.1.35). Catalysed by 3-hydroxyacyl-CoA dehydrogenase: NQZ71_22440; 3-hydroxyacyl-CoA dehydrogenase: NQZ71_05775.
(S)-3-Hydroxybutanoyl-CoA <=> Acetoacetyl-CoA. (S)-3-Hydroxybutanoyl-CoA + NADP+ <=> Acetoacetyl-CoA + NADPH + H+ (R01976, EC 1.1.1.157). Catalysed by 3-hydroxybutyryl-CoA dehydrogenase: NQZ71_22440.
(R)-3-Hydroxybutanoyl-CoA <=> Poly-beta-hydroxybutyrate. n (R)-3-Hydroxybutanoyl-CoA <=> Poly-beta-hydroxybutyrate + n CoA (R04254, EC 2.3.1.304). Catalysed by poly[(R)-3-hydroxyalkanoate] polymerase subunit PhaC: NQZ71_06045.
meso-2,3-Butanediol <=> (S)-Acetoin. meso-2,3-Butanediol + NAD+ <=> (S)-Acetoin + NADH + H+ (R10504, EC 1.1.1.-). Catalysed by (R,R)-butanediol dehydrogenase / meso-butanediol dehydrogenase / diacetyl reductase: NQZ71_19765, NQZ71_24970, NQZ71_25375.
meso-2,3-Butanediol <=> (R)-Acetoin. meso-2,3-Butanediol + NAD+ <=> (R)-Acetoin + NADH + H+ (R10505, EC 1.1.1.-). Catalysed by meso-butanediol dehydrogenase / (S,S)-butanediol dehydrogenase / diacetyl reductase: NQZ71_16090.

[Compounds on the reference map, across all species]
Pyruvate; Acetyl-CoA; L-Glutamate; 2-Oxoglutarate; Succinate; Succinyl-CoA; Fumarate; Methanol; Butanoyl-CoA; Acetoacetate; Acetone; Succinate semialdehyde; Butanoic acid; Acetoacetyl-CoA; 4-Aminobutanoate; (S)-3-Hydroxy-3-methylglutaryl-CoA; (R)-Malate; Diacetyl; (R)-Acetoin; Crotonoyl-CoA; 4-Hydroxybutanoic acid; (R)-3-Hydroxybutanoate; (S)-3-Hydroxybutanoyl-CoA; Maleic acid; Butanal; (S)-Acetoin; Propan-2-ol; Vinylacetyl-CoA; Glutaconyl-1-CoA; Butanoylphosphate; 2-Hydroxyglutarate; (R,R)-Butane-2,3-diol; (S,S)-Butane-2,3-diol; 2-Hydroxyglutaryl-CoA; (R)-3-Hydroxybutanoyl-CoA; (R)-3-((R)-3-Hydroxybutanoyloxy)butanoate; (S)-2-Acetolactate; 1-Butanol; Poly-beta-hydroxybutyrate; 3-Butynoate; 3-Butyn-1-al; 3-Butyn-1-ol; 4-Hydroxybutyryl-CoA; Methyl acetate; meso-2,3-Butanediol; Propane; Butane

The pathway described above: Butanoate metabolism - Niallia taxi
KEGG pathway ntx00650
Class: Metabolism > Carbohydrate metabolism

[Related pathways]
Glycolysis / Gluconeogenesis; Citrate cycle (TCA cycle); Alanine, aspartate and glutamate metabolism; Arginine and proline metabolism; Pyruvate metabolism; Vitamin B6 metabolism
